A KEGG organism pathway
Organism: Eurytemora carolleeae (Eukaryotes > Animals > other Arthropods > Crustaceans)
Derived from the reference map by orthology, which does not show that the pathway is active here.

[Genes]
  111709537: uncharacterized protein LOC111709537 isoform X1 [K19720]
  111709797: collagen alpha-1(V) chain [K19721]
  111696927: collagen alpha-1(IX) chain isoform X1 [K08131]
  Tsp (111699668): cartilage oligomeric matrix protein [K04659]
  111713525: sushi, von Willebrand factor type A, EGF and pentraxin domain-containing protein 1 isoform X1 [K06825]
  111713410: fibrillin-2 [K23342]
  Col4a1 (111706397): collagen alpha-2(IV) chain [K06237]
  111706414: collagen alpha-2(IV) chain [K06237]
  111700466: fibulin-2 [K17307]
  111703716: nidogen-1 isoform X1 [K06826]
  111701676: probable syndecan [K16336]
  111709531: syndecan [K16336]
  111695212: integrin alpha-PS2 [K06584]
  mys (111710210): integrin beta-PS [K05719]
  rhea (111710472): talin-2 [K06271]
  111700609: vinculin [K05700]
  Vinc (111702260): vinculin isoform X1 [K05700]
  111695310: actin-5C [K05692]
  111695448: actin-5C [K05692]
  111695450: actin-5C [K05692]
  111695889: actin-5C [K05692]
  111696032: actin, clone 403 [K05692]
  111696550: actin, clone 205 [K05692]
  111698281: actin-5C [K05692]
  111705646: actin, clone 403 [K05692]
  111711181: actin-5C [K05692]
  111711299: actin, clone 403 [K05692]
  111711517: actin-5C [K05692]
  111713604: actin-5C isoform X1 [K05692]
  111714159: actin-5C isoform X1 [K05692]
  111717718: actin, muscle [K05692]
  Dg (111694833): dystroglycan [K06265]
  Scgalpha (111701557): uncharacterized protein LOC111701557 [K27061]
  Scgbeta (111710761): uncharacterized protein LOC111710761 [K12566]
  111695986: uncharacterized protein LOC111695986 isoform X1 [K22194]
  Syn1 (111715227): alpha-1-syntrophin [K24064]
  111695922: sodium/potassium-transporting ATPase subunit alpha-B [K01539; EC 7.2.2.13]
  111697881: sodium/potassium-transporting ATPase subunit alpha [K01539; EC 7.2.2.13]
  111702178: sodium/potassium-transporting ATPase subunit alpha [K01539; EC 7.2.2.13]
  111706151: sodium/potassium-transporting ATPase subunit alpha [K01539; EC 7.2.2.13]
  111707294: sodium/potassium-transporting ATPase subunit alpha [K01539; EC 7.2.2.13]
  111708601: sodium/potassium-transporting ATPase subunit alpha [K01539; EC 7.2.2.13]
  111716138: sodium/potassium-transporting ATPase subunit alpha [K01539; EC 7.2.2.13]
  111695672: sodium/potassium-transporting ATPase subunit beta isoform X1 [K01540]
  111700756: sodium/potassium-transporting ATPase subunit beta-1 [K01540]
  111703202: sodium/potassium-transporting ATPase subunit beta-1 [K01540]
  111713741: sodium/potassium-transporting ATPase subunit beta [K01540]
  111713910: sodium/potassium-transporting ATPase subunit beta-2 [K01540]
  111718006: sodium/potassium-transporting ATPase subunit beta-2 [K01540]
  alpha-Spec (111706327): LOW QUALITY PROTEIN: spectrin alpha chain-like [K06114]
  beta-Spec (111708051): spectrin beta chain isoform X1 [K06115]
  kst (111718264): LOW QUALITY PROTEIN: spectrin beta chain, non-erythrocytic 1-like [K06115]
  111704175: uncharacterized protein LOC111704175 [K09377]
  111709336: muscle LIM protein Mlp84B [K09377]
  111714882: cysteine and glycine-rich protein 1 [K09377]
  111695670: myosin heavy chain, muscle [K17751]
  111697624: myosin heavy chain, muscle [K17751]
  111698932: myosin heavy chain, muscle [K17751]
  111699136: myosin heavy chain, muscle [K17751]
  111699536: myosin heavy chain, muscle [K17751]
  111700185: myosin heavy chain, muscle [K17751]
  111703460: myosin heavy chain, muscle [K17751]
  111704823: myosin heavy chain, muscle [K17751]
  111704858: myosin heavy chain, muscle [K17751]
  111705866: myosin heavy chain, muscle [K17751]
  111708273: myosin heavy chain, muscle [K17751]
  111711316: myosin heavy chain, muscle [K17751]
  111711508: myosin heavy chain, muscle isoform X1 [K17751]
  111713935: myosin heavy chain, muscle [K17751]
  111714462: myosin heavy chain, muscle [K17751]
  111714625: myosin heavy chain, muscle [K17751]
  111715465: myosin heavy chain, muscle [K17751]
  111718311: myosin heavy chain, muscle [K17751]
  111718374: myosin heavy chain, muscle [K17751]
  zip (111697630): myosin heavy chain, non-muscle [K10352]
  111705075: troponin T, skeletal muscle [K12046]
  111709619: troponin T, skeletal muscle [K12046]
  TpnT (111710021): troponin T isoform X1 [K12046]
  wupA (111715703): troponin I isoform X1 [K12044]
  111694712: tropomyosin [K10373]
  111697033: tropomyosin-2 isoform X1 [K10373]
  111697328: tropomyosin [K10373]
  111697329: tropomyosin [K10373]
  111699879: tropomyosin [K10373]
  111702429: tropomyosin [K10373]
  111703023: tropomyosin [K10373]
  111703305: tropomyosin isoform X1 [K10373]
  111703573: tropomyosin [K10373]
  Tm1 (111707140): tropomyosin isoform X1 [K10373]
  111709658: tropomyosin [K10373]
  111710125: tropomyosin [K10373]
  111710294: tropomyosin [K10373]
  111710300: tropomyosin [K10373]
  111710589: tropomyosin isoform X1 [K10373]
  111711231: tropomyosin-like [K10373]
  111711232: tropomyosin-like [K10373]
  111713377: tropomyosin [K10373]
  111716492: tropomyosin [K10373]
  111707323: coiled-coil domain-containing protein 102A [K10374]
  111699009: titin isoform X1 [K12567; EC 2.7.11.1]
  111709081: titin isoform X1 [K12567; EC 2.7.11.1]
  111709519: titin isoform X1 [K12567; EC 2.7.11.1]
  111703144: rap guanine nucleotide exchange factor 6 [K23353]
  cpa (111700600): F-actin-capping protein subunit alpha [K10364]
  cpb (111710438): F-actin-capping protein subunit beta [K10365]
  Zasp52 (111695276): PDZ and LIM domain protein Zasp isoform X1 [K19867]
  111697879: PDZ and LIM domain protein 1 isoform X1 [K19867]
  111702894: tropomodulin-like [K10370]
  111708247: tropomodulin-2 [K10370]
  111709207: tropomodulin [K10370]
  111712284: tropomodulin-3 [K10370]
  111713725: tropomodulin-3 [K10370]
  Frl (111708448): formin-like protein CG32138 [K23957]
  form3 (111703595): uncharacterized protein LOC111703595 [K23958]
  DAAM (111699134): disheveled-associated activator of morphogenesis 1 [K04512]
  111718068: formin-2 isoform X1 [K02184]
  Eno (111703831): enolase [K01689; EC 4.2.1.11]
  111696970: uncharacterized protein LOC111696970 isoform X1 [K09255]
  111696879: AMP deaminase 2 isoform X1 [K01490; EC 3.5.4.6]
  111705561: calpain-A [K08573; EC 3.4.22.54]
  111701951: SUN domain-containing protein 2 [K19347]
  Tmem43 (111695615): transmembrane protein 43-like [K27488]
  111710111: delta(14)-sterol reductase isoform X1 [K19532; EC 1.3.1.70]
  111715313: suppressor protein SRP40 isoform X1 [K12641]
  111702406: lamin-C [K07611]
  111711647: lamin Dm0-like [K07611]
  111715750: lamin-L(I) [K07611]
  111708776: fibrillin-2-like

Name of this pathway: Cytoskeleton in muscle cells - Eurytemora carolleeae
KEGG pathway eaf04820
Class: Cellular Processes > Cell motility
